A KEGG organism pathway
Organism: Paenibacillus thiaminolyticus (Prokaryotes > Bacteria > Bacilli > Paenibacillus)
The steps and any description are KEGG's general ones. This genome's genes are matched to them by orthology.
Only part of this genome's gene assignments is listed here.

[Reactions]
  3-Oxo-OPC8-CoA => OPC6-CoA. OPC6-CoA + Acetyl-CoA <=> CoA + 3-Oxo-OPC8-CoA (R07891, EC 2.3.1.16). Catalysed by acetyl-CoA acyltransferase: NDS46_05130.
  3-Oxo-OPC6-CoA => OPC4-CoA. OPC4-CoA + Acetyl-CoA <=> CoA + 3-Oxo-OPC6-CoA (R07895, EC 2.3.1.16). Catalysed by acetyl-CoA acyltransferase: NDS46_05130.
  3-Oxo-OPC4-CoA => (+)-7-Isojasmonic acid CoA. (+)-7-Isojasmonic acid CoA + Acetyl-CoA <=> CoA + 3-Oxo-OPC4-CoA (R07899, EC 2.3.1.16). Catalysed by acetyl-CoA acyltransferase: NDS46_05130.

This pathway is alpha-Linolenic acid metabolism - Paenibacillus thiaminolyticus.
KEGG pathway pthi00592
Class: Metabolism > Lipid metabolism
